N(7)-methylguanine-tRNA biosynthesis in Paenochrobactrum gallinarii

Class: tRNA modification. Proteins placed by automatic annotation (unreviewed entries).

Member: tRNA (guanine(46)-N(7))-methyltransferase (EC 2.1.1.33). Genes: trmB (FHS77_001697, A0A841LXC1)
  guanosine(46) in tRNA + S-adenosyl-L-methionine = N(7)-methylguanosine(46) in tRNA + S-adenosyl-L-homocysteine [RHEA:42708]
